# Solute transport > carrier-mediated transport > VIT family > iron cation transporter (VTL)

Organism: Cenchrus purpureus
Source: MapMan bin assignment (PLAZA 5.0)

Genes assigned to this bin (9):
- GWHGAORA022049
- GWHGAORA060010
- GWHGAORA020796
- GWHGAORA063720
- GWHGAORA042825
- GWHGAORA011338
- GWHGAORA022055
- GWHGAORA062473
- GWHGAORA065084

Identifier: 24.2.12.3
Parent bin: Solute transport > carrier-mediated transport > VIT family
